Organism: Erigeron canadensis
Source: MapMan bin assignment (PLAZA 5.0)

Genes assigned to this bin (3):
- ECA234G4507
- ECA236G3859
- ECA240G1318

MapMan bin: Cell wall organisation > lignin > monolignol biosynthesis > Cyt-P450 hydroxylase electron supply > NADPH:cytochrome P450 reductase (CPR)
Identifier: 21.6.1.10.1
Parent bin: Cell wall organisation > lignin > monolignol biosynthesis > Cyt-P450 hydroxylase electron supply
